# Photosynthesis > photophosphorylation > photosystem II > photosynthetic acclimation > non-photochemical quenching (NPQ) > qE/qZ-type quenching > xanthophyll cycle

Organism: Amborella trichopoda
Source: MapMan bin assignment (PLAZA 5.0)

Photosynthesis > photophosphorylation > photosystem II > photosynthetic acclimation > non-photochemical quenching (NPQ) > qE/qZ-type quenching > xanthophyll cycle > violaxanthin de-epoxidase (VDE) (1):
- ATR0069G016

Photosynthesis > photophosphorylation > photosystem II > photosynthetic acclimation > non-photochemical quenching (NPQ) > qE/qZ-type quenching > xanthophyll cycle > zeaxanthin epoxidase (ZEP) (2):
ATR1126G066, ATR0605G380

Identifier: 1.1.1.5.3.1.2
Parent bin: Photosynthesis > photophosphorylation > photosystem II > photosynthetic acclimation > non-photochemical quenching (NPQ) > qE/qZ-type quenching
Child terms with annotated genes: Photosynthesis > photophosphorylation > photosystem II > photosynthetic acclimation > non-photochemical quenching (NPQ) > qE/qZ-type quenching > xanthophyll cycle > violaxanthin de-epoxidase (VDE) (1); Photosynthesis > photophosphorylation > photosystem II > photosynthetic acclimation > non-photochemical quenching (NPQ) > qE/qZ-type quenching > xanthophyll cycle > zeaxanthin epoxidase (ZEP) (2)
